One subsystem of ecMitoYeast (mitoYeast-GEM), a genome-scale metabolic model of Saccharomyces cerevisiae S288C: 3 reactions and 3 genes.

1. g-glutamyltransferase (No1)
   glutathione + L-alanine + 1.5432e-06 holo_prot_Q05902 -> L-cysteinylglycine + L-gamma-glutamyl-L-alanine  (cytoplasm)
   Genes: ECM38 [YLR299W]

2. glutamate decarboxylase (No1)
   H+ + L-glutamate + 4.6874e-06 holo_prot_Q04792 -> CO2 + gamma-aminobutyrate  (cytoplasm)
   Genes: GAD1 [YMR250W]

3. glutamate dehydrogenase (NAD) (No1)
   H2O + L-glutamate + NAD + 1.1574e-05 holo_prot_P33327 -> 2-oxoglutarate + ammonium + H+ + NADH  (cytoplasm)
   Genes: GDH2 [YDL215C]

Genes: ECM38, GAD1, GDH2

Subsystem: Taurine and hypotaurine metabolism